PlantSEED subsystem: Lipid A biosynthesis

Organism: Zea mays. PlantSEED functional roles with their genes and reactions; genes were assigned by protein similarity to curated Arabidopsis enzymes.

Arabinose 5-phosphate isomerase (EC 5.3.1.13)
  genes: LOC100277365 (GRMZM2G011888_P01), LOC100384615 (GRMZM2G012143_P01)
  D-Arabinose5-phosphate <=> D-Ribulose5-phosphate
2-Keto-3-deoxy-D-manno-octulosonate-8-phosphate synthase (EC 2.5.1.55)
  genes: LOC100191165 (GRMZM2G168510_P02)
  H2O + Phosphoenolpyruvate + D-Arabinose5-phosphate => Phosphate + 3-Deoxy-D-manno-octulosonate8-phosphate
3-deoxy-manno-octulosonate cytidylyltransferase (EC 2.7.7.38)
  genes: GRMZM2G533787_P01, LOC542667 (GRMZM2G119256_P02), GRMZM5G810139_P01, GRMZM2G373407_P01
  CTP + KDO => PPi + CMP-KDO
Lipid IVA 3-deoxy-D-manno-octulosonic acid transferase (EC 2.4.99.12) [often with (EC 2.4.99.13) also]
  genes: LOC100384169 (GRMZM2G138888_P01)
  CMP-KDO + Lipid IV(A) => CMP + H+ + KDO-lipid IV(A)
  CMP-KDO + KDO-lipid IV(A) => CMP + H+ + kdo2-lipid iva
Lipid-A-disaccharide synthase (EC 2.4.1.182)
  genes: LOC100272521 (GRMZM2G176699_P01)
  UDP-2,3-bis(3-hydroxytetradecanoyl)glucosamine + Lipid X <=> UDP + H+ + Lipid A disaccharide
Tetraacyldisaccharide 4'-kinase (EC 2.7.1.130)
  genes: LOC100272815 (GRMZM2G017405_P01)
  ATP + Lipid A disaccharide <=> ADP + H+ + Lipid IV(A)
UDP-3-O-[3-hydroxymyristoyl] glucosamine N-acyltransferase (EC 2.3.1.191)
  genes: LOC100279364 (GRMZM5G803610_P04)
  UDP-2,3-bis(3-hydroxytetradecanoyl)glucosamine + ACP <=> UDP-3-O-(beta-hydroxymyristoyl)-D-glucosamine + HMA
Acyl-[acyl-carrier-protein]--UDP-N-acetylglucosamine O-acyltransferase (EC 2.3.1.129)
  genes: LOC100272846 (GRMZM2G169548_P01)
  UDP-N-acetylglucosamine + H+ + HMA <=> UDP-3-O-(beta-hydroxymyristoyl)-N-acetylglucosamine + ACP
UDP-3-O-[3-hydroxymyristoyl] N-acetylglucosamine deacetylase (EC 3.5.1.108)
  genes: LOC103644520 (GRMZM2G140991_P01)
  H2O + UDP-3-O-(beta-hydroxymyristoyl)-N-acetylglucosamine <=> Acetate + UDP-3-O-(beta-hydroxymyristoyl)-D-glucosamine
Fatty acid omega-hydroxylase (EC 1.14.13.-)
  genes: LOC103636463 (GRMZM2G396248_P01), LOC100382251 (GRMZM2G171139_P01), LOC100501815 (GRMZM2G424804_P01), LOC103640758 (GRMZM2G016264_P01), LOC103640750 (GRMZM2G159179_P01), LOC100192011 (GRMZM2G020500_P01), LOC100501810 (GRMZM2G062151_P01)
  NADPH + O2 + H+ + cis-9,10-Epoxystearic acid => H2O + NADP + 9,10-Epoxy-18-hydroxystearate
  NADPH + O2 + H+ + 9,10-Dihydroxystearic acid => H2O + NADP + 9,10,18-Trihydroxystearate
  NADPH + O2 + H+ + Palmitate => H2O + NADP + 16-Hydroxypalmitate
  2 NADPH + O2 + Oleate => H2O + 2 NADP + 18-Hydroxyoleate
Long-chain fatty acid omega-alcohol dehydrogenase (EC 1.1.1.-)
  genes: LOC100281523 (GRMZM2G141214_P01), LOC100192014 (GRMZM2G081841_P01)
  NADP + 18-Hydroxyoleate <=> NADPH + H+ + 18-Oxooleate
  NADP + 16-Hydroxypalmitate <=> NADPH + H+ + 16-Oxo-palmitate

Class: Lipids

MetaCyc pathways covered: Kdo transfer to lipid IVA I; lipid IVA biosynthesis; CMP-3-deoxy-D-manno-octulosonate biosynthesis